# Inositol phosphate metabolism - Methylorubrum extorquens DM4
KEGG pathway mdi00562
Organism: Methylorubrum extorquens DM4 (Prokaryotes > Bacteria > Alphaproteobacteria > Methylorubrum)
Genes are placed on KEGG's reference pathway by orthology. The organism may not use every step.
Class: Metabolism > Carbohydrate metabolism

Reactions:
  1D-myo-Inositol 3-phosphate => myo-Inositol. 1D-myo-Inositol 3-phosphate + H2O <=> myo-Inositol + Orthophosphate (R01187, EC 3.1.3.25). Catalysed by myo-inositol-1(or 4)-monophosphatase: suhB (METDI0579), METDI1035.
  Inositol 1-phosphate => myo-Inositol. Inositol 1-phosphate + H2O <=> myo-Inositol + Orthophosphate (R01185, EC 3.1.3.25). Catalysed by myo-inositol-1(or 4)-monophosphatase: suhB, METDI1035.
  3-Oxopropanoate => Acetyl-CoA. 3-Oxopropanoate + CoA + NAD+ <=> Acetyl-CoA + CO2 + NADH + H+ (R00705, EC 1.2.1.18, 1.2.1.27). Catalysed by malonate-semialdehyde dehydrogenase (acetylating) / methylmalonate-semialdehyde dehydrogenase: METDI1870.
  3-Oxopropanoate => Acetyl-CoA. 3-Oxopropanoate + CoA + NADP+ <=> Acetyl-CoA + CO2 + NADPH + H+ (R00706, EC 1.2.1.18). Catalysed by malonate-semialdehyde dehydrogenase (acetylating) / methylmalonate-semialdehyde dehydrogenase: METDI1870.
  Glycerone phosphate => D-Glyceraldehyde 3-phosphate. D-Glyceraldehyde 3-phosphate <=> Glycerone phosphate (R01015, EC 5.3.1.1). Catalysed by triosephosphate isomerase (TIM): tpiA (METDI5716).
  myo-Inositol 4-phosphate => myo-Inositol. myo-Inositol 4-phosphate + H2O <=> myo-Inositol + Orthophosphate (R01186, EC 3.1.3.25). Catalysed by myo-inositol-1(or 4)-monophosphatase: suhB, METDI1035.
  D-Glucose 6-phosphate <=> 1D-myo-Inositol 3-phosphate (R07324, EC 5.5.1.4). Catalysed by myo-inositol-1-phosphate synthase: METDI0128, METDI3438.

Compounds on the reference map, across all species:
Acetyl-CoA; D-Glucose 6-phosphate; Glycerone phosphate; D-Glyceraldehyde 3-phosphate; myo-Inositol; D-Glucuronate; 3-Oxopropanoate; D-Tagaturonate; 1,2-Diacyl-sn-glycerol; 2,4,6/3,5-Pentahydroxycyclohexanone; Inositol 1-phosphate; 1-Phosphatidyl-D-myo-inositol; Phytic acid; 1D-myo-Inositol 1,4-bisphosphate; 1D-myo-Inositol 1,3,4-trisphosphate; D-myo-Inositol 1,4,5-trisphosphate; 1D-myo-Inositol 1,3,4,5-tetrakisphosphate; 1-Phosphatidyl-1D-myo-inositol 4-phosphate; 1D-myo-Inositol 1,3,4,5,6-pentakisphosphate; myo-Inositol 4-phosphate; D-Bornesitol; L-Bornesitol; 1D-myo-Inositol 3-phosphate; D-myo-Inositol 1,3-bisphosphate; D-myo-Inositol 3,4-bisphosphate; 3D-3,5/4-Trihydroxycyclohexane-1,2-dione; 1D-myo-Inositol 1,3,4,6-tetrakisphosphate; 1D-myo-Inositol 3,4,5,6-tetrakisphosphate; 1-Phosphatidyl-1D-myo-inositol 3-phosphate; D-myo-Inositol 1,2,4,5,6-pentakisphosphate; Inositol 1,2,3,5,6-pentakisphosphate; 1-Phosphatidyl-D-myo-inositol 4,5-bisphosphate; Phosphatidylinositol-3,4,5-trisphosphate; scyllo-Inositol; 2-Deoxy-5-keto-D-gluconic acid; 2-Deoxy-5-keto-D-gluconic acid 6-phosphate; 1-Phosphatidyl-1D-myo-inositol 3,4-bisphosphate; 1D-myo-Inositol 1,4,5,6-tetrakisphosphate; 1-Phosphatidyl-1D-myo-inositol 3,5-bisphosphate; 1-Phosphatidyl-1D-myo-inositol 5-phosphate; 5-Deoxy-D-glucuronate; CDP-1L-myo-inositol; Bis(1L-myo-inositol)-3,1'-phosphate 1-phosphate; 1D-chiro-Inositol; 1-Keto-D-chiro-inositol; 3-Dehydro-scyllo-inosose; 5-Dehydro-L-gluconate

Related pathways:
  Glycolysis / Gluconeogenesis; Citrate cycle (TCA cycle); Pentose and glucuronate interconversions; Glycerophospholipid metabolism
